A KEGG organism pathway
Organism: Methanolobus zinderi (Prokaryotes > Archaea > Methanobacteriota > Methanolobus)
Genes are placed on KEGG's reference pathway by orthology. The organism may not use every step.
Only part of this genome's gene assignments is listed here.

Reactions
  L-Tyrosine <=> 3-(4-Hydroxyphenyl)pyruvate. L-Tyrosine + 2-Oxoglutarate <=> 3-(4-Hydroxyphenyl)pyruvate + L-Glutamate (R00734, EC 2.6.1.1, 2.6.1.9). Catalysed by aspartate aminotransferase: HWN40_00615, HWN40_08080; histidinol-phosphate aminotransferase: HWN40_10715.
  Prephenate => 3-(4-Hydroxyphenyl)pyruvate. Prephenate + NAD+ <=> 3-(4-Hydroxyphenyl)pyruvate + CO2 + NADH + H+ (R01728, EC 1.3.1.12). Catalysed by prephenate dehydrogenase: HWN40_01685.

The pathway described above: Novobiocin biosynthesis - Methanolobus zinderi
KEGG pathway mzi00401
Class: Metabolism > Biosynthesis of other secondary metabolites
